AGORA2 Bradyrhizobium japonicum E109: Arginine and proline metabolism
Organism: Bradyrhizobium japonicum E109
26 reactions and 42 genes.

- cis-4-Hydroxy-D-proline + O2 => 1-Pyrroline-4-hydroxy-2-carboxylate + Hydrogen peroxide + H+ in the cytosol. cis-4-Hydroxy-D-proline:oxygen oxidoreductase (deaminating) (EC 1.4.3.3), encoded by Bradyrhizobium_japonicum_E109__.RAST.CDS.8284.
- 1-Pyrroline-4-hydroxy-2-carboxylate + H2O + H+ <=> 2,5-Dioxopentanoate + Ammonium in the cytosol. 1-Pyrroline-4-hydroxy-2-carboxylate aminohydrolase (decyclizing) (EC 3.5.4.22), encoded by Bradyrhizobium_japonicum_E109__.RAST.CDS.5606.
- 5-Deoxyadenosine + H2O => 5-deoxyribose + Adenine in the cytosol. 5-deoxyadenosine nuclosidase, no gene assigned.
- trans-Aconitate + S-Adenosyl-L-methionine => E-3-carboxy-2-pentenedioate 6-methyl ester + S-Adenosyl-L-homocysteine in the cytosol. Trans-aconitate methyltransferase (EC 2.1.1.144), encoded by Bradyrhizobium_japonicum_E109__.RAST.CDS.7327.
- N(2)-acetyl-L-ornithine + 2-Oxoglutarate <=> 2-acetamido-5-oxopentanoate + L-glutamate in the cytosol. acetylornithine transaminase (EC 2.6.1.11), encoded by Bradyrhizobium_japonicum_E109__.RAST.CDS.5362 or Bradyrhizobium_japonicum_E109__.RAST.CDS.1165.
- ATP + L-glutamate => ADP + L-Glutamate 5-phosphate in the cytosol. glutamate 5-kinase (EC 2.7.2.11), encoded by Bradyrhizobium_japonicum_E109__.RAST.CDS.405.
- L-Glutamate 5-phosphate + H+ + NADPH <=> L-Glutamate 5-semialdehyde + NADP+ + phosphate in the cytosol. Glutamate-5-semialdehyde dehydrogenase, reversible (EC 1.2.1.41), encoded by Bradyrhizobium_japonicum_E109__.RAST.CDS.406.
- N(2)-acetyl-L-ornithine + L-glutamate <=> N-acetyl-L-glutamate(2-) + Ornithine in the cytosol. ornithine transacetylase (EC 2.3.1.35), encoded by Bradyrhizobium_japonicum_E109__.RAST.CDS.221.
- N-acetyl-L-glutamate(2-) + ATP => N-acetyl-L-gamma-glutamyl phosphate(3-) + ADP in the cytosol. acetylglutamate kinase (EC 2.7.2.8), encoded by Bradyrhizobium_japonicum_E109__.RAST.CDS.1259.
- Ornithine => Ammonium + L-proline in the cytosol. ornithine cyclodeaminase (EC 4.3.1.12), encoded by Bradyrhizobium_japonicum_E109__.RAST.CDS.6866.
- NADP+ + L-proline <=> 1-Pyrroline-5-carboxylate + 2 H+ + NADPH in the cytosol. L-ProlineNADP+ 5-oxidoreductase (EC 1.5.1.2), encoded by Bradyrhizobium_japonicum_E109__.RAST.CDS.1908.
- NAD+ + L-proline => 1-Pyrroline-5-carboxylate + 2 H+ + NADH in the cytosol. L-ProlineNAD+ 5-Oxidoreductase (EC 1.5.1.2, 1.5.99.8), encoded by Bradyrhizobium_japonicum_E109__.RAST.CDS.1908.
- FAD + L-proline => 1-Pyrroline-5-carboxylate + FADH2 + H+ in the cytosol. Proline Dehydrogenase (EC 1.5.-.-, 1.5.99.8), encoded by Bradyrhizobium_japonicum_E109__.RAST.CDS.2213.
- 2-Oxoglutarate + Ornithine => L-Glutamate 5-semialdehyde + L-glutamate in the cytosol. ornithine transaminase (EC 2.6.1.13), encoded by Bradyrhizobium_japonicum_E109__.RAST.CDS.7213.
- Allophanate + H2O + 3 H+ => 2 CO2 + 2 Ammonium in the cytosol. allophanate hydrolase (EC 3.5.1.54), encoded by (Bradyrhizobium_japonicum_E109__.RAST.CDS.1107 or Bradyrhizobium_japonicum_E109__.RAST.CDS.4086) or (Bradyrhizobium_japonicum_E109__.RAST.CDS.5378 and Bradyrhizobium_japonicum_E109__.RAST.CDS.5379).
- 4-Guanidinobutanamide + H2O => 4-Guanidinobutanoate + Ammonium in the cytosol. amidase (EC 3.5.1.4), encoded by Bradyrhizobium_japonicum_E109__.RAST.CDS.226 or Bradyrhizobium_japonicum_E109__.RAST.CDS.1029.
- H2O + 2-Phenylacetamide => Ammonium + phenylacetate in the cytosol. amidase (EC 3.5.1.4), encoded by Bradyrhizobium_japonicum_E109__.RAST.CDS.226 or Bradyrhizobium_japonicum_E109__.RAST.CDS.1029.
- Acetamide + H2O => Acetate + Ammonium in the cytosol. amidase (EC 3.5.1.4), encoded by Bradyrhizobium_japonicum_E109__.RAST.CDS.226 or Bradyrhizobium_japonicum_E109__.RAST.CDS.1029.
- Acrylamide + H2O => acrylate + Ammonium in the cytosol. amidase (EC 3.5.1.4), encoded by Bradyrhizobium_japonicum_E109__.RAST.CDS.1029 or Bradyrhizobium_japonicum_E109__.RAST.CDS.226.
- 2-Oxoglutarate + erythro-4-hydroxy-L-glutamate(1-) => 4-hydroxy-2-oxoglutarate(2-) + L-glutamate in the cytosol. L-Erythro-4-Hydroxyglutamate:2-Oxoglutarate Aminotransferase (EC 2.6.1.1), encoded by Bradyrhizobium_japonicum_E109__.RAST.CDS.5699 or Bradyrhizobium_japonicum_E109__.RAST.CDS.8065 or Bradyrhizobium_japonicum_E109__.RAST.CDS.3114 or Bradyrhizobium_japonicum_E109__.RAST.CDS.1963 or Bradyrhizobium_japonicum_E109__.RAST.CDS.2694 or Bradyrhizobium_japonicum_E109__.RAST.CDS.6332 or Bradyrhizobium_japonicum_E109__.RAST.CDS.6390.
- 4-hydroxy-2-oxoglutarate(2-) <=> glyoxylate + Pyruvate in the cytosol. 2-dehydro-3-deoxy-phosphogluconate aldolase (EC 4.1.2.14), encoded by Bradyrhizobium_japonicum_E109__.RAST.CDS.6188 and Bradyrhizobium_japonicum_E109__.RAST.CDS.6188.
- 5-Methylthioadenosine + phosphate => 5-Methylthio-5-deoxy-D-ribose 1-phosphate + Adenine in the cytosol. 5-Methylthioadenosine Phosphorylase (EC 2.4.2.28), encoded by Bradyrhizobium_japonicum_E109__.RAST.CDS.1015.
- 5-Methylthio-5-deoxy-D-ribose 1-phosphate <=> 5-Methylthio-5-deoxy-D-ribulose 1-phosphate in the cytosol. 5-Methylthioribose-1-Phosphate Isomerase (EC 5.3.1.23), encoded by Bradyrhizobium_japonicum_E109__.RAST.CDS.1016.
- 5-Methylthio-D-ribose + ATP => 5-Methylthio-5-deoxy-D-ribose 1-phosphate + ADP + H+ in the cytosol. 5-methylthioribose kinase (EC 2.7.1.100), encoded by Bradyrhizobium_japonicum_E109__.RAST.CDS.5035.
- trans-4-hydroxy-L-proline + FAD <=> L-1-Pyrroline-3-hydroxy-5-carboxylate + FADH2 + H+ in the cytosol. Proline dehydrogenase (trans-4-Hydroxy-L-proline) (EC 1.5.99.8), encoded by Bradyrhizobium_japonicum_E109__.RAST.CDS.2213.
- H2O + 2 H+ + Urea => CO2 + 2 Ammonium in the cytosol. urease (EC 3.5.1.5), encoded by ((Bradyrhizobium_japonicum_E109__.RAST.CDS.8716 or Bradyrhizobium_japonicum_E109__.RAST.CDS.8845) and (Bradyrhizobium_japonicum_E109__.RAST.CDS.8718 or Bradyrhizobium_japonicum_E109__.RAST.CDS.8846) and (Bradyrhizobium_japonicum_E109__.RAST.CDS.8719 or Bradyrhizobium_japonicum_E109__.RAST.CDS.8848)) or (unknown gene and (Bradyrhizobium_japonicum_E109__.RAST.CDS.8720 or Bradyrhizobium_japonicum_E109__.RAST.CDS.8849) and (Bradyrhizobium_japonicum_E109__.RAST.CDS.8843 or Bradyrhizobium_japonicum_E109__.RAST.CDS.8713) and (Bradyrhizobium_japonicum_E109__.RAST.CDS.8714 or Bradyrhizobium_japonicum_E109__.RAST.CDS.8844)).

Genes: Bradyrhizobium_japonicum_E109__.RAST.CDS.5606, Bradyrhizobium_japonicum_E109__.RAST.CDS.8284, Bradyrhizobium_japonicum_E109__.RAST.CDS.1259, Bradyrhizobium_japonicum_E109__.RAST.CDS.7327, Bradyrhizobium_japonicum_E109__.RAST.CDS.5362, Bradyrhizobium_japonicum_E109__.RAST.CDS.1165, Bradyrhizobium_japonicum_E109__.RAST.CDS.1107, Bradyrhizobium_japonicum_E109__.RAST.CDS.4086, Bradyrhizobium_japonicum_E109__.RAST.CDS.5378, Bradyrhizobium_japonicum_E109__.RAST.CDS.5379, Bradyrhizobium_japonicum_E109__.RAST.CDS.226, Bradyrhizobium_japonicum_E109__.RAST.CDS.1029, Bradyrhizobium_japonicum_E109__.RAST.CDS.6188, Bradyrhizobium_japonicum_E109__.RAST.CDS.5699, Bradyrhizobium_japonicum_E109__.RAST.CDS.8065, Bradyrhizobium_japonicum_E109__.RAST.CDS.3114, Bradyrhizobium_japonicum_E109__.RAST.CDS.1963, Bradyrhizobium_japonicum_E109__.RAST.CDS.2694, Bradyrhizobium_japonicum_E109__.RAST.CDS.6332, Bradyrhizobium_japonicum_E109__.RAST.CDS.6390, Bradyrhizobium_japonicum_E109__.RAST.CDS.406, Bradyrhizobium_japonicum_E109__.RAST.CDS.405, Bradyrhizobium_japonicum_E109__.RAST.CDS.1015, Bradyrhizobium_japonicum_E109__.RAST.CDS.1016, Bradyrhizobium_japonicum_E109__.RAST.CDS.5035, Bradyrhizobium_japonicum_E109__.RAST.CDS.6866, Bradyrhizobium_japonicum_E109__.RAST.CDS.7213, Bradyrhizobium_japonicum_E109__.RAST.CDS.221, Bradyrhizobium_japonicum_E109__.RAST.CDS.1908, Bradyrhizobium_japonicum_E109__.RAST.CDS.2213, Bradyrhizobium_japonicum_E109__.RAST.CDS.8716, Bradyrhizobium_japonicum_E109__.RAST.CDS.8845, Bradyrhizobium_japonicum_E109__.RAST.CDS.8718, Bradyrhizobium_japonicum_E109__.RAST.CDS.8846, Bradyrhizobium_japonicum_E109__.RAST.CDS.8719, Bradyrhizobium_japonicum_E109__.RAST.CDS.8848, Bradyrhizobium_japonicum_E109__.RAST.CDS.8720, Bradyrhizobium_japonicum_E109__.RAST.CDS.8849, Bradyrhizobium_japonicum_E109__.RAST.CDS.8843, Bradyrhizobium_japonicum_E109__.RAST.CDS.8713, Bradyrhizobium_japonicum_E109__.RAST.CDS.8714, Bradyrhizobium_japonicum_E109__.RAST.CDS.8844